Phytohormone action > brassinosteroid
Triticum aestivum, MapMan bin assignment (PLAZA 5.0)

Identifier: 11.3
Parent bin: Phytohormone action
Child terms with annotated genes: Phytohormone action > brassinosteroid > biosynthesis (30); Phytohormone action > brassinosteroid > perception and signal transduction (79); Phytohormone action > brassinosteroid > conjugation and degradation (10)

Phytohormone action > brassinosteroid > biosynthesis (30):
LOC123060342, LOC123058793, LOC123111228, LOC123065935, LOC123077398, LOC123066933, LOC123186954, LOC123038724, LOC123092868, TraesCS2A03G0029100, LOC123085252, LOC123120303, LOC123051000, LOC123076675, LOC123048178, LOC123186956, LOC123059596, LOC123074984, LOC123050998, LOC123051001, LOC123098154, LOC123075890, LOC123184190, LOC123068874, LOC123039913,
LOC123043102, LOC123048179, LOC123039915, LOC123103027, LOC123043103

Phytohormone action > brassinosteroid > perception and signal transduction (79):
LOC101290590, LOC101669861, LOC101669862, LOC101867529, LOC123044430, LOC123045646, LOC123047496, LOC123049863, LOC123051337, LOC123052296, LOC123053515, LOC123055292, LOC123060318, LOC123060608, LOC123060616, LOC123060687, LOC123061486, LOC123061699, LOC123065047, LOC123068837, LOC123069166, LOC123069203, LOC123070099, LOC123070127, LOC123070335,
LOC123072542, LOC123074201, LOC123075711, LOC123077333, LOC123077689, LOC123077725, LOC123078570, LOC123093620, LOC123098891, LOC123102098, LOC123103440, LOC123104903, LOC123105726, LOC123105824, LOC123107157, LOC123110232, LOC123111428, LOC123111638, LOC123112221, LOC123113193, LOC123114057, LOC123115398, LOC123119282, LOC123121077, LOC123122715,
LOC123123383, LOC123123547, LOC123124907, LOC123127295, LOC123127533, LOC123131093, LOC123137117, LOC123138500, LOC123141920, LOC123144620, LOC123147687, LOC123147966, LOC123149028, LOC123155934, LOC123157332, LOC123161808, LOC123163980, LOC123167138, LOC123180414, LOC123181434, LOC123181556, LOC123183319, LOC123189411, LOC123191059, LOC123191116,
LOC780624, TraesCS3A03G0271300, TraesCS7A03G0714700, TraesCS7D03G0773300

Phytohormone action > brassinosteroid > conjugation and degradation (10):
LOC123043951, LOC123148144, LOC123077601, LOC123134069, LOC123060521, LOC123187724, LOC123069087, LOC123144347, LOC123161460, LOC123051824
